# Gloeopeniophorella convolvens OM19405 v1.0 (Glocon1)

Carbohydrate-active enzymes of this genome, by CAZy family (JGI protein ids).
Taxonomy ID: 205761
Lineage: cellular organisms; Eukaryota; Opisthokonta; Fungi; Dikarya; Basidiomycota; Agaricomycotina; Agaricomycetes; Agaricomycetes incertae sedis; Russulales; Russulales incertae sedis; Gloeopeniophorella
PMID: 34861049
Glycoside Hydrolases (GH) in 167 proteins; GlycosylTransferases (GT) in 62 proteins; Polysaccharide Lyases (PL) in 10 proteins; Carbohydrate Esterases (CE) in 15 proteins; Auxiliary Activitys (AA) in 63 proteins; Carbohydrate-Binding Modules (CBM) in 54 proteins

GH1 (2): 889128; 878654
GH2 (3): 886660; 822842; 868527
GH3 (5): 925112; 819356; 825352; 863096; 861090
GH5 (16): 974877; 909105; 845449; 449530; 840105; 909097; 902851; 972192; 965642; 883093; 854412; 38838; 910237; 815841; 921721; 970825
GH7 (1): 822717
GH7+CBM1 (2): 972827; 954440
GH9 (1): 825425
GH10 (3): 869926; 844022; 831856
GH11+CBM1 (1): 240796
GH12 (2): 925584; 925976
GH13 (3): 994013; 826931; 816865
GH13+CBM20 (1): 536263
GH13+GH133 (1): 857198
GH13+GT5 (1): 966237
GH15 (8): 90192; 969043; 1015041; 860074; 94089; 969103; 969107; 822780
GH15+CBM20 (1): 967718
GH16 (18): 859359; 440995; 830560; 819449; 877689; 930852; 825995; 831588; 497993; 1026156; 824772; 349550; 520347; 1035082; 926286; 965169; 127557; 830982
GH17 (3): 821926; 969364; 923873
GH18 (6): 900640; 1019272; 821184; 844765; 864867; 355030
GH18+CBM5 (2): 822099; 482040
GH18+CBM5+CBM5 (1): 814439
GH20 (2): 988167; 893484
GH23 (1): 820718
GH25 (3): 1001262; 380829; 381148
GH27 (1): 82647
GH28 (2): 897105; 926315
GH30 (2): 520879; 862009
GH31 (4): 939997; 858441; 966778; 885243
GH35 (1): 885015
GH37 (2): 822164; 173041
GH38 (1): 819350
GH43+CBM35 (1): 923452
GH44 (1): 883659
GH45 (3): 341547; 341525; 651955
GH47 (6): 459098; 45846; 856224; 972537; 951511; 966327
GH51 (2): 825955; 970600
GH55 (3): 116612; 969584; 138781
GH63 (1): 365972
GH71 (2): 925316; 863532
GH72+CBM43 (1): 922381
GH74+CBM1 (1): 965184
GH79 (7): 924706; 926115; 967376; 873845; 819177; 1018418; 832798
GH81+CBM92 (1): 264031
GH85 (1): 922963
GH88 (1): 885231
GH92 (5): 499270; 902817; 823221; 967675; 567948
GH115 (1): 971882
GH125 (1): 1016829
GH128 (3): 871208; 53354; 841819
GH131+CBM1 (1): 967751
GH135 (1): 349800
GH152 (3): 79767; 968104; 832381
GH154 (1): 824517
GH195 (1): 841249
GHnc (5): 973372; 540543; 924255; 820751; 1045165
GT1 (5): 967621; 816044; 822769; 814654; 576194
GT2 (11): 868747; 868510; 1040107; 823380; 879514; 925216; 906345; 814474; 100650; 850463; 820722
GT3 (1): 907537
GT4 (4): 870937; 1004519; 968032; 292470
GT8 (5): 844847; 966830; 917003; 965468; 842542
GT15 (3): 948159; 219662; 854790
GT20 (4): 524451; 843220; 923473; 824053
GT21 (1): 949570
GT22 (3): 824538; 850505; 870206
GT24 (1): 875835
GT31 (1): 850978
GT32 (1): 820308
GT33 (1): 818700
GT35 (1): 862612
GT39 (3): 887140; 820345; 858285
GT48 (2): 928967; 973759
GT49 (1): 832249
GT50 (1): 928922
GT57 (1): 865161
GT58 (1): 1024677
GT59 (1): 815720
GT66 (1): 974301
GT69 (1): 870989
GT76 (1): 820988
GT90 (1): 825063
GTnc (5): 973328; 822371; 899841; 482647; 860482
PL8 (2): 922173; 814442
PL14 (5): 827093; 650188; 884177; 788791; 791831
PL35 (1): 818482
PL38 (2): 181452; 988907
CE1+CBM1 (1): 411038
CE4 (5): 868282; 921090; 821301; 948639; 846049
CE8 (1): 456856
CE9 (1): 827246
CE15 (1): 832306
CE16 (2): 642901; 505433
CEnc (2): 968535; 888519
AA1 (10): 865992; 866008; 969738; 835990; 835988; 802453; 893945; 975315; 865969; 330588
AA2 (11): 649199; 969950; 957186; 820983; 924220; 296126; 926303; 969968; 877466; 37810; 654952
AA3 (21): 819276; 924596; 820777; 972847; 834410; 160397; 967324; 955855; 831352; 995557; 35498; 819189; 505724; 973039; 967276; 925739; 967262; 923510; 989514; 504041; 924189
AA5 (6): 1043393; 823235; 845024; 275798; 537556; 972785
AA6 (1): 888623
AA8+AA3 (1): 972820
AA9 (6): 838486; 925950; 926007; 969167; 842170; 818712
AA9+CBM1 (5): 558387; 921306; 36949; 1011706; 969477
AA14 (1): 970824
CBM1 (2): 822803; 923538
CBM1+CE15 (1): 564372
CBM1+CE16 (1): 829225
CBM1+GH10 (3): 925150; 1001749; 971853
CBM1+GH27 (1): 873312
CBM1+GH3 (1): 446200
CBM1+GH5 (5): 846506; 823532; 971639; 1006241; 973921
CBM1+GH6 (1): 816613
CBM12 (1): 923816
CBM13 (4): 844473; 862074; 304131; 844475
CBM18+GH16 (1): 954601
CBM21 (4): 901426; 843317; 971133; 42064
CBM48 (1): 495918
CBM48+GH13 (1): 923220
CBM50 (2): 442492; 655545
CBM50+CBM50 (4): 974967; 965703; 974675; 975084
CBMnc (2): 43047; 819864